EMBL GEMs Leucobacter chromiiresistens JG 31: Lysine metabolism
Organism: Leucobacter chromiiresistens JG 31
6 reactions and 7 genes.
The model file names no subsystems; reactions are grouped by the subsystem or pathway that their identifiers have in BiGG, VMH, KEGG or MetaCyc, so a group may be only a fragment of its pathway.

1. Lysine oxygenase (LYSMO), EC 1.13.12.2
   L-Lysine + O2 -> CO2 + H+ + H2O + 5-Aminopentanamide  (cytosol)

2. APENTAMAH, EC 3.5.1.30
   H2O + 5-Aminopentanamide -> 5-Aminopentanoate + Ammonia  (cytosol)
   Genes: WP_010155143.1

3. 5-aminopentanoate:2-oxoglutarate aminotransferase (APTNAT), EC 2.6.1.48
   2-Oxoglutarate + 5-Aminopentanoate <-> L-Glutamate + 5-Oxopentanoate  (cytosol)
   Genes: WP_010156051.1

4. Glutarate-semialdehyde:NAD+ oxidoreductase (OXPTNDH), EC 1.2.1.20
   H2O + NAD+ + 5-Oxopentanoate -> 2 H+ + NADH + Glutarate  (cytosol)
   Genes: WP_010155529.1 or WP_010156874.1 or WP_010157490.1 or WP_010157661.1

5. Glutaryl-CoA synthetase (GLCOAS), EC 6.2.1.6
   ATP + CoA + Glutarate -> ADP + Phosphate + Glutaryl-CoA  (cytosol)

6. Glutaryl-CoA dehydrogenase (citosol) (GLUTCOADHc), EC 1.3.99.7
   FAD + H+ + Glutaryl-CoA -> Crotonoyl-CoA + CO2 + FADH2  (cytosol)
   Genes: WP_010157774.1